Methane metabolism - Gardnerella vaginalis HMP9231
KEGG pathway gvh00680
Organism: Gardnerella vaginalis HMP9231 (Prokaryotes > Bacteria > Actinomycetota > Gardnerella)
Projected from a reference pathway through KEGG orthologs, so not all of it need apply to this organism.
Class: Metabolism > Energy metabolism

Methane is metabolized principally by methanotrophs and methanogens in the global carbon cycle. Methanotrophs consume methane as the only source of carbon, while methanogens produce methane as a metabolic byproduct. Methylotrophs, which are microorganisms that can obtain energy for growth by oxidizing one-carbon compounds, such as methanol and methane, are situated between methanotrophs and methanogens. Methanogens can obtain energy for growth by converting a limited number of substrates to methane under anaerobic conditions. Three types of methanogenic pathways are known: CO2 to methane, methanol to methane, and acetate to methane. Methanogens use 2-mercaptoethanesulfonate (CoM; coenzyme M) as the terminal methyl carrier in methanogenesis and have four enzymes for CoM biosynthesis. Coenzyme B-Coenzyme M heterodisulfide reductase (Hdr), requiring for the final reaction steps of methanogenic pathway, is divided into two types: cytoplasmic HdrABC in most methanogens and membrane-bound HdrED in Methanosarcina species. In methanotrophs and methyltrophs methane is oxidized to form formaldehyde, which is at the diverging point for further oxidation to CO2 for energy source and assimilation for biosynthesis. There are three pathways that convert formaldehyde to C2 or C3 compounds: serine pathway, ribulose monophosphate pathway, and xylulose monophosphate pathway. The first two pathways are found in prokaryotes and the third is found in yeast. As a special case of methylotrophs, various amines can be used as carbon sources in trimethylamine metabolism.

Reactions:
- 2-Phospho-D-glycerate <=> Phosphoenolpyruvate. 2-Phospho-D-glycerate <=> Phosphoenolpyruvate + H2O (R00658, EC 4.2.1.11). Catalysed by enolase 1/2/3: eno (HMPREF9231_0846).
- Phosphoenolpyruvate => Oxaloacetate. Orthophosphate + Oxaloacetate <=> H2O + Phosphoenolpyruvate + CO2 (R00345, EC 4.1.1.31). Catalysed by phosphoenolpyruvate carboxylase: ppc (HMPREF9231_0029).
- Acetate <=> Acetyl phosphate. ATP + Acetate <=> ADP + Acetyl phosphate (R00315, EC 2.7.2.1). Catalysed by acetate kinase: ackA (HMPREF9231_0976).
- Acetyl phosphate <=> Acetyl-CoA. Acetyl-CoA + Orthophosphate <=> CoA + Acetyl phosphate (R00230, EC 2.3.1.8). Catalysed by phosphate acetyltransferase: pta (HMPREF9231_0975).
- Glycerone phosphate <=> D-Fructose 1,6-bisphosphate. D-Fructose 1,6-bisphosphate <=> Glycerone phosphate + D-Glyceraldehyde 3-phosphate (R01068, EC 4.1.2.13). Catalysed by fructose-bisphosphate aldolase, class II: fbaA (HMPREF9231_1338).
- D-arabino-Hex-3-ulose 6-phosphate <=> D-Fructose 6-phosphate (R05339, EC 5.3.1.27). Catalysed by 6-phospho-3-hexuloisomerase: HMPREF9231_0283.
- O-Phospho-L-serine => L-Serine. O-Phospho-L-serine + H2O <=> L-Serine + Orthophosphate (R00582, EC 3.1.3.3). Catalysed by phosphoserine phosphatase: serB (HMPREF9231_0776).
- 2-Phospho-D-glycerate <=> 3-Phospho-D-glycerate (R01518, EC 5.4.2.11). Catalysed by 2,3-bisphosphoglycerate-dependent phosphoglycerate mutase: HMPREF9231_1017.
